Organism: Marchantia polymorpha
Source: MapMan bin assignment (PLAZA 5.0)

Genes assigned to this bin (3):
- Mapoly0012s0016
- Mapoly0142s0037
- Mapoly0142s0042

MapMan bin: Protein modification > glycosylation > N-linked glycosylation > dolichol-phosphate biosynthesis > dehydro-dolichyl diphosphate synthase (DPS)
Identifier: 18.1.1.1.2
Parent bin: Protein modification > glycosylation > N-linked glycosylation > dolichol-phosphate biosynthesis
